Propanoate metabolism in unclassified Olsenella (metagenomic species pangenome msp_1607c)
Subsystem of Gut microbiome atlas model msp_1607c, a genome-scale metabolic model of unclassified Olsenella (metagenomic species pangenome msp_1607c). It holds 5 reactions.
The model file names no subsystems; reactions are grouped by the subsystem or pathway that their identifiers have in BiGG, VMH, KEGG or MetaCyc, so a group may be only a fragment of its pathway.

- NADH + H+ + 2-Oxobutyrate => NAD + 2-Hydroxybutyrate in the cytosol. 2-Hydroxybutyrate:NAD+ oxidoreductase (EC 1.1.1.27), no gene assigned.
- Propionate + Lactoyl-CoA <=> Propionyl-CoA + L-Lactate in the cytosol. Acetyl-CoA:propanoate CoA-transferase (EC 2.8.3.1), no gene assigned.
- Phosphate + H+ + Propionyl-CoA <=> CoA + Propionyl phosphate in the cytosol. acetyl-CoA:phosphate acetyltransferase (EC 2.3.1.8), no gene assigned.
- NADPH + H+ + 2-Oxopropanal => NADP + Acetol in the cytosol. aldose reductase (methylglyoxal) (EC 1.1.1.-), no gene assigned.
- CoA + 2-Oxobutyrate => Formate + Propionyl-CoA in the cytosol. Acetyl-CoA:formate C-acetyltransferase (EC 2.3.1.54), no gene assigned.